# Other types of O-glycan biosynthesis - Caenorhabditis remanei (nematode)
KEGG pathway crq00514
Organism: Caenorhabditis remanei (nematode) (Eukaryotes > Animals > other Ecdysozoa > Nematodes)
The steps and any description are KEGG's general ones. This genome's genes are matched to them by orthology.
Class: Metabolism > Glycan biosynthesis and metabolism

Reactions
  UDP-alpha-D-galactose + Procollagen 5-hydroxy-L-lysine <=> UDP + 5-(D-Galactosyloxy)-L-lysine-procollagen (R03380, EC 2.4.1.50). Catalysed by collagen beta-1,O-galactosyltransferase: GCK72_010465.
  UDP-N-acetyl-D-galactosamine + [Protein]-L-serine <=> UDP + Tn antigen (R05907, EC 2.4.1.41). Catalysed by polypeptide N-acetylgalactosaminyltransferase: GCK72_008299, GCK72_009158, GCK72_010123, GCK72_010286, GCK72_021311, GCK72_019251, GCK72_013151.
  UDP-D-galactose + Tn antigen <=> UDP + Thomsen-Friedenreich antigen (R05908, EC 2.4.1.122). Catalysed by glycoprotein-N-acetylgalactosamine 3-beta-galactosyltransferase: GCK72_010480.
  GDP-L-fucose + [Protein]-L-serine <=> GDP + G13052 (R09295, EC 2.4.1.221). Catalysed by peptide-O-fucosyltransferase: GCK72_010507, GCK72_024047.
  UDP-D-galactose + G13053 <=> UDP + G13054 (R09299, EC 2.4.1.-). Catalysed by beta-1,4-galactosyltransferase 3: GCK72_001180.
  UDP-N-acetyl-D-glucosamine + [Protein]-L-serine <=> UDP + G12573 (R09304, EC 2.4.1.255). Catalysed by protein O-GlcNAc transferase: GCK72_009850; EGF domain-specific O-GlcNAc transferase: GCK72_017418.
  UDP-D-glucose + G13052 <=> UDP + G10981 (R09316, EC 2.4.1.-). Catalysed by UDP-glucose:O-linked fucose beta-1,3-glucosyltransferase: GCK72_017807.
